# Protein modification > glycosylation > N-linked glycosylation > dolichol-phosphate biosynthesis > dolichol kinase (DOK)

Organism: Asparagus officinalis
Source: MapMan bin assignment (PLAZA 5.0)

Genes assigned to this bin (1):
- evm.TU.AsparagusV1_07.1845.V1.1

Identifier: 18.1.1.1.4
Parent bin: Protein modification > glycosylation > N-linked glycosylation > dolichol-phosphate biosynthesis
